Cyanoamino acid metabolism - Fusarium vanettenii
KEGG pathway nhe00460
Organism: Fusarium vanettenii (Eukaryotes > Fungi > Ascomycetes > Sordariomycetes)
Derived from the reference map by orthology, which does not show that the pathway is active here.
Class: Metabolism > Metabolism of other amino acids

Reactions:
- Hydrogen cyanide => Formamide. Formamide <=> Hydrogen cyanide + H2O (R01408, EC 4.2.1.66). Catalysed by cyanide hydratase: NECHADRAFT_85261.
- Formamide => Ammonia. Formamide + H2O <=> Formate + Ammonia (R00524, EC 3.5.1.49). Catalysed by formamidase: NECHADRAFT_46277.
- alpha-Aminopropiononitrile => Alanine. alpha-Aminopropiononitrile + 2 H2O <=> Alanine + Ammonia (R03542, EC 3.5.5.1). Catalysed by nitrilase: NECHADRAFT_29975, NECHADRAFT_98426, NECHADRAFT_30373, NECHADRAFT_92236, NECHADRAFT_52827, NECHADRAFT_93373, NECHADRAFT_80653, NECHADRAFT_51531, NECHADRAFT_54453.
- gamma-Amino-gamma-cyanobutanoate => Glutamate. gamma-Amino-gamma-cyanobutanoate + 2 H2O <=> Glutamate + Ammonia (R01887, EC 3.5.5.1). Catalysed by nitrilase: NECHADRAFT_29975, NECHADRAFT_98426, NECHADRAFT_30373, NECHADRAFT_92236, NECHADRAFT_52827, NECHADRAFT_93373, NECHADRAFT_80653, NECHADRAFT_51531, NECHADRAFT_54453.
- L-Asparagine => L-Aspartate. L-Asparagine + H2O <=> L-Aspartate + Ammonia (R00485, EC 3.5.1.1). Catalysed by L-asparaginase: NECHADRAFT_89366, NECHADRAFT_90082, NECHADRAFT_32296, NECHADRAFT_86082, NECHADRAFT_55158, NECHADRAFT_65975, NECHADRAFT_90712.
- 3-Cyano-L-alanine => gamma-Glutamyl-beta-cyanoalanine. 3-Cyano-L-alanine + L-Glutamate <=> gamma-Glutamyl-beta-cyanoalanine + H2O (R03970, EC 2.3.2.2). Catalysed by gamma-glutamyltranspeptidase / glutathione hydrolase: NECHADRAFT_55495, NECHADRAFT_96628, NECHADRAFT_93304, NECHADRAFT_47582.
- 3-Aminopropiononitrile => gamma-Glutamyl-beta-aminopropiononitrile. 3-Aminopropiononitrile + L-Glutamate <=> gamma-Glutamyl-beta-aminopropiononitrile + H2O (R03971, EC 2.3.2.2). Catalysed by gamma-glutamyltranspeptidase / glutathione hydrolase: NECHADRAFT_55495, NECHADRAFT_96628, NECHADRAFT_93304, NECHADRAFT_47582.
- Dhurrin => (S)-4-Hydroxymandelonitrile. Dhurrin + H2O <=> (S)-4-Hydroxymandelonitrile + beta-D-Glucose (R10035, EC 3.2.1.21). Catalysed by beta-glucosidase: NECHADRAFT_37665, NECHADRAFT_53829, NECHADRAFT_49927, NECHADRAFT_91617; beta-glucosidase: NECHADRAFT_56711, NECHADRAFT_56640, NECHADRAFT_55920, NECHADRAFT_86579, NECHADRAFT_94882, NECHADRAFT_44831, NECHADRAFT_122923, NECHADRAFT_39687, NECHADRAFT_87950, NECHADRAFT_86986, NECHADRAFT_52477, NECHADRAFT_88556, NECHADRAFT_86655, NECHADRAFT_21273, NECHADRAFT_72948, NECHADRAFT_39407, NECHADRAFT_123279, NECHADRAFT_35749, NECHADRAFT_70519, NECHADRAFT_91612, NECHADRAFT_105864, NECHADRAFT_90516, NECHADRAFT_54877, NECHADRAFT_39290, NECHADRAFT_122418, NECHADRAFT_85035, NECHADRAFT_84017, NECHADRAFT_51328, NECHADRAFT_77126, NECHADRAFT_61525, NECHADRAFT_77768, NECHADRAFT_85563, NECHADRAFT_96422, NECHADRAFT_106576.
- Glycine <=> L-Serine. 5,10-Methylenetetrahydrofolate + Glycine + H2O <=> Tetrahydrofolate + L-Serine (R00945, EC 2.1.2.1). Catalysed by glycine hydroxymethyltransferase: NECHADRAFT_41898, NECHADRAFT_38396, NECHADRAFT_103669.
- Prunasin => Mandelonitrile. Prunasin + H2O <=> Mandelonitrile + D-Glucose (R02558, EC 3.2.1.21). Catalysed by beta-glucosidase: NECHADRAFT_37665, NECHADRAFT_53829, NECHADRAFT_49927, NECHADRAFT_91617; beta-glucosidase: NECHADRAFT_56711, NECHADRAFT_56640, NECHADRAFT_55920, NECHADRAFT_86579, NECHADRAFT_94882, NECHADRAFT_44831, NECHADRAFT_122923, NECHADRAFT_39687, NECHADRAFT_87950, NECHADRAFT_86986, NECHADRAFT_52477, NECHADRAFT_88556, NECHADRAFT_86655, NECHADRAFT_21273, NECHADRAFT_72948, NECHADRAFT_39407, NECHADRAFT_123279, NECHADRAFT_35749, NECHADRAFT_70519, NECHADRAFT_91612, NECHADRAFT_105864, NECHADRAFT_90516, NECHADRAFT_54877, NECHADRAFT_39290, NECHADRAFT_122418, NECHADRAFT_85035, NECHADRAFT_84017, NECHADRAFT_51328, NECHADRAFT_77126, NECHADRAFT_61525, NECHADRAFT_77768, NECHADRAFT_85563, NECHADRAFT_96422, NECHADRAFT_106576.
- Amygdalin => Prunasin. Prunasin + D-Glucose <=> Amygdalin + H2O (R02985, EC 3.2.1.21). Catalysed by beta-glucosidase: NECHADRAFT_37665, NECHADRAFT_53829, NECHADRAFT_49927, NECHADRAFT_91617; beta-glucosidase: NECHADRAFT_56711, NECHADRAFT_56640, NECHADRAFT_55920, NECHADRAFT_86579, NECHADRAFT_94882, NECHADRAFT_44831, NECHADRAFT_122923, NECHADRAFT_39687, NECHADRAFT_87950, NECHADRAFT_86986, NECHADRAFT_52477, NECHADRAFT_88556, NECHADRAFT_86655, NECHADRAFT_21273, NECHADRAFT_72948, NECHADRAFT_39407, NECHADRAFT_123279, NECHADRAFT_35749, NECHADRAFT_70519, NECHADRAFT_91612, NECHADRAFT_105864, NECHADRAFT_90516, NECHADRAFT_54877, NECHADRAFT_39290, NECHADRAFT_122418, NECHADRAFT_85035, NECHADRAFT_84017, NECHADRAFT_51328, NECHADRAFT_77126, NECHADRAFT_61525, NECHADRAFT_77768, NECHADRAFT_85563, NECHADRAFT_96422, NECHADRAFT_106576.
- Lotaustralin => (2R)-2-Hydroxy-2-methylbutanenitrile. Lotaustralin + H2O <=> (2R)-2-Hydroxy-2-methylbutanenitrile + beta-D-Glucose (R10039, EC 3.2.1.21). Catalysed by beta-glucosidase: NECHADRAFT_37665, NECHADRAFT_53829, NECHADRAFT_49927, NECHADRAFT_91617; beta-glucosidase: NECHADRAFT_56711, NECHADRAFT_56640, NECHADRAFT_55920, NECHADRAFT_86579, NECHADRAFT_94882, NECHADRAFT_44831, NECHADRAFT_122923, NECHADRAFT_39687, NECHADRAFT_87950, NECHADRAFT_86986, NECHADRAFT_52477, NECHADRAFT_88556, NECHADRAFT_86655, NECHADRAFT_21273, NECHADRAFT_72948, NECHADRAFT_39407, NECHADRAFT_123279, NECHADRAFT_35749, NECHADRAFT_70519, NECHADRAFT_91612, NECHADRAFT_105864, NECHADRAFT_90516, NECHADRAFT_54877, NECHADRAFT_39290, NECHADRAFT_122418, NECHADRAFT_85035, NECHADRAFT_84017, NECHADRAFT_51328, NECHADRAFT_77126, NECHADRAFT_61525, NECHADRAFT_77768, NECHADRAFT_85563, NECHADRAFT_96422, NECHADRAFT_106576.
- Linamarin => Acetone cyanohydrin. Linamarin + H2O <=> Acetone cyanohydrin + beta-D-Glucose (R10040, EC 3.2.1.21). Catalysed by beta-glucosidase: NECHADRAFT_37665, NECHADRAFT_53829, NECHADRAFT_49927, NECHADRAFT_91617; beta-glucosidase: NECHADRAFT_56711, NECHADRAFT_56640, NECHADRAFT_55920, NECHADRAFT_86579, NECHADRAFT_94882, NECHADRAFT_44831, NECHADRAFT_122923, NECHADRAFT_39687, NECHADRAFT_87950, NECHADRAFT_86986, NECHADRAFT_52477, NECHADRAFT_88556, NECHADRAFT_86655, NECHADRAFT_21273, NECHADRAFT_72948, NECHADRAFT_39407, NECHADRAFT_123279, NECHADRAFT_35749, NECHADRAFT_70519, NECHADRAFT_91612, NECHADRAFT_105864, NECHADRAFT_90516, NECHADRAFT_54877, NECHADRAFT_39290, NECHADRAFT_122418, NECHADRAFT_85035, NECHADRAFT_84017, NECHADRAFT_51328, NECHADRAFT_77126, NECHADRAFT_61525, NECHADRAFT_77768, NECHADRAFT_85563, NECHADRAFT_96422, NECHADRAFT_106576.
